# Predicted complex CD8B-DKK2-FCER1A-PRSS1 and others
Organism: Homo sapiens
Complex Portal accession: CPX-20934

Components:
1. PRSS1 (Serine protease 1, UniProt P07477)
2. PRSS2 (Trypsin-2, UniProt P07478)
3. CD8B (T-cell surface glycoprotein CD8 beta chain, UniProt P10966)
4. FCER1A (High affinity immunoglobulin epsilon receptor subunit alpha, UniProt P12319)
5. PRSS3 (Trypsin-3, UniProt P35030)
6. DKK2 (Dickkopf-related protein 2, UniProt Q9UBU2)

hu.MAP: huMAP3_11895.1
Evidence: machine learning method evidence used in automatic assertion (ECO:0008004)